A KEGG organism pathway
Organism: Mucilaginibacter sabulilitoris (Prokaryotes > Bacteria > Bacteroidota > Mucilaginibacter)
Projected from a reference pathway through KEGG orthologs, so not all of it need apply to this organism.

Reactions:
D-Glucose 1-phosphate => dTDP-glucose. dTTP + D-Glucose 1-phosphate <=> Diphosphate + dTDP-glucose (R02328, EC 2.7.7.24). Catalysed by glucose-1-phosphate thymidylyltransferase: rfbA (SNE25_09870).
dTDP-glucose => dTDP-4-oxo-6-deoxy-D-glucose. dTDP-glucose <=> dTDP-4-oxo-6-deoxy-D-glucose + H2O (R06513, EC 4.2.1.46). Catalysed by dTDP-glucose 4,6-dehydratase: SNE25_24245, SNE25_31765, rfbB (SNE25_31775).

Compounds on the reference map, across all species:
D-Glucose 1-phosphate; dTDP-glucose; dTDP-4-amino-4,6-dideoxy-D-glucose; Acarbose; dTDP-4-oxo-6-deoxy-D-glucose; Validamycin A; 2-epi-5-epi-Valiolone; 2-epi-5-epi-Valiolone 7-phosphate; 5-epi-Valiolone 7-phosphate; 5-epi-Valiolone; 2-Keto-5-epi-valiolone; Valienone; Valienone 7-phosphate; Salbostatin; Cetoniacytone A; Validoxylamine A; alpha-D-Sedoheptulopyranose 7-phosphate; Acarbose 7IV-phosphate; 5-epi-Valiolol 7-phosphate; 1-epi-Valienol 7-phosphate; 1,7-Diphospho-1-epi-valienol; NDP-1-epi-valienol 7-phosphate; dTDP-acarviose-7-phosphate; 1-epi-Valienol 1-phosphate; NDP-1-epi-valienol; Salbostatin 6'-phosphate; Validamine 7-phosphate; Validone 7-phosphate; Validoxylamine A 7'-phosphate; 2-Amino-5-epi-valiolone; 2-Aminovalienone; Cetoniacytone B; Validamycin B; Valienol 1-phosphate; GDP-valienol; Valienol 7-phosphate

Name of this pathway: Acarbose and validamycin biosynthesis - Mucilaginibacter sabulilitoris
KEGG pathway msab00525
Class: Metabolism > Biosynthesis of other secondary metabolites

Related pathways:
Pentose phosphate pathway; Amino sugar and nucleotide sugar metabolism
